XMP biosynthesis via de novo pathway in Thermohalobaculum xanthum

Class: Purine metabolism. Proteins placed by automatic annotation (unreviewed entries).

Sub-pathway: XMP from IMP
Step 1 of 1: IMP dehydrogenase (EC 1.1.1.205). Genes: guaB (H0I76_00765, A0A8J7M3X3)
  IMP + NAD(+) + H2O = XMP + NADH + H(+) [RHEA:11708]
